CTP biosynthesis via de novo pathway in Posidoniimonas corsicana

Class: Pyrimidine metabolism. Proteins placed by automatic annotation (unreviewed entries).

Sub-pathway: UDP from UMP (UMPK route)
Step 1 of 1: UMP kinase (EC 2.7.4.22). Genes: pyrH (KOR34_32240, A0A5C5VKA6)
  UMP + ATP = UDP + ADP [RHEA:24400]

Sub-pathway: CTP from UDP
Step 2 of 2: CTP synthase (glutamine hydrolyzing) (EC 6.3.4.2). Genes: pyrG (KOR34_29090, A0A5C5VIX3)
  UTP + L-glutamine + ATP + H2O = CTP + L-glutamate + ADP + phosphate + 2 H(+) [RHEA:26426]
  UTP + NH4(+) + ATP = CTP + ADP + phosphate + 2 H(+) [RHEA:16597]
  L-glutamine + H2O = L-glutamate + NH4(+) [RHEA:15889]
